Protein modification > phosphorylation > protein serine/threonine phosphatase superfamily > PPP Fe-Zn-dependent phosphatase families > PP4-class phosphatase complex > regulatory component PP4R2
Oryza sativa Japonica Group, MapMan bin assignment (MapMan store resource 541)

Identifier: 18.4.25.1.3.2
Parent bin: Protein modification > phosphorylation > protein serine/threonine phosphatase superfamily > PPP Fe-Zn-dependent phosphatase families > PP4-class phosphatase complex

Genes assigned to this bin (1):
- LOC4340824 (uncharacterized LOC4340824)
